16bestgem Fragilariopsis cylindrus: 1D-myo-inositol hexakisphosphate biosynthesis II (mammalian)
Organism: Fragilariopsis cylindrus
5 reactions and 7 genes.

1. ATP:1D-myo-inositol-1,4,5-trisphosphate 3-phosphotransferase
   D-myo-inositol (1,4,5)-trisphosphate + ATP => H+ + D-myo-inositol (1,3,4,5)-tetrakisphosphate + ADP  (cytosol)
   Genes: FRACYDRAFT_248393

2. D-myo-Inositol 1,3,4,5-tetrakisphosphate 5-phosphohydrolase
   D-myo-inositol (1,3,4,5)-tetrakisphosphate + H2O => D-myo-inositol (1,3,4)-trisphosphate + phosphate  (cytosol)
   Genes: (FRACYDRAFT_238834) or (FRACYDRAFT_167635) or (FRACYDRAFT_164615) or (FRACYDRAFT_194512)

3. ATP:1D-myo-inositol-1,3,4-trisphosphate 6-phosphotransferase
   D-myo-inositol (1,3,4)-trisphosphate + ATP => H+ + D-myo-inositol (1,3,4,6)-tetrakisphosphate + ADP  (cytosol)
   Genes: (FRACYDRAFT_158588) or (FRACYDRAFT_167635)

4. ATP:1D-myo-inositol-1,3,4,6-tetrakisphosphate 5-phosphotransferase
   D-myo-inositol (1,3,4,6)-tetrakisphosphate + ATP => H+ + D-myo-inositol 1,3,4,5,6-pentakisphosphate + ADP  (cytosol)
   Genes: FRACYDRAFT_248393

5. ATP:1D-myo-inositol 1,3,4,5,6-pentakisphosphate 2-phosphotransferase
   ATP + D-myo-inositol 1,3,4,5,6-pentakisphosphate => ADP + phytate + H+  (cytosol)
   Genes: FRACYDRAFT_188261